Protein biosynthesis > ribosome biogenesis > large ribosomal subunit (LSU) > LSU proteome > component RPL21
Helianthus annuus, MapMan bin assignment (PLAZA 5.0)

Identifier: 17.1.2.1.21
Parent bin: Protein biosynthesis > ribosome biogenesis > large ribosomal subunit (LSU) > LSU proteome

Genes assigned to this bin (4):
HanXRQChr04g0123221, HanXRQChr09g0238371, HanXRQChr09g0252901, HanXRQChr14g0438341
